# Chromatin organisation > post-translational histone modification > histone lysine methylation > histone methylation reader activities > histone H3K36 methylation reader (EML)

Organism: Eragrostis curvula
Source: MapMan bin assignment (PLAZA 5.0)

Genes assigned to this bin (7):
EJB05_44663, EJB05_51127, EJB05_48370, EJB05_49799, EJB05_43543, EJB05_49832, EJB05_48371

Identifier: 12.3.3.9.2
Parent bin: Chromatin organisation > post-translational histone modification > histone lysine methylation > histone methylation reader activities
